Ubiquinone and other terpenoid-quinone biosynthesis in Ralstonia sp 5 7 47FAA
Subsystem of AGORA2 Ralstonia sp 5 7 47FAA, a genome-scale metabolic model of Ralstonia sp 5 7 47FAA, version 2.01. It holds 10 reactions and 8 genes.

- 2-Octaprenyl-3-methyl-6-methoxy-1,4-benzoquinone + NADPH + O2 → H2O + NADP+ + 2-Octaprenyl-3-methyl-5-hydroxy-6-methoxy-1,4-benzoquinone in the cytosol. oxidoreductase (EC 1.14.13.-), encoded by 658664.3.4465_16.peg.
- S-Adenosyl-L-methionine + 2-Octaprenyl-3-methyl-5-hydroxy-6-methoxy-1,4-benzoquinone ⇌ S-Adenosyl-L-homocysteine + Ubiquinone-8 in the cytosol. 3-demethylubiquinone-9 3-o-methyltransferase (EC 2.1.1.64), encoded by 658664.3.2462_11.peg or 658664.3.2462_11.peg.
- 2-Demethylmenaquinone 8 + S-Adenosyl-L-methionine ⇌ S-Adenosyl-L-homocysteine + H+ + Menaquinone 8 in the cytosol. S-adenosylmethione:2-demthylmenaquinone methyltransferase (menaquinone 8), encoded by 658664.3.1435.peg.
- S-Adenosyl-L-methionine + Demethylphylloquinone ⇌ S-Adenosyl-L-homocysteine + H+ + phylloquinone in the cytosol. 2-heptaprenyl-1,4-naphthoquinone methyltransferase (EC 2.1.1.163) (EC 2.1.1.-), encoded by 658664.3.peg.1435 or 658664.3.peg.1435.
- chorismate → 4-hydroxybenzoate + Pyruvate in the cytosol. Chorismate pyruvate lyase (EC 4.1.3.40), encoded by 658664.3.4577_1.peg.
- 4-hydroxybenzoate + all-trans-Octaprenyl diphosphate → 3-Octaprenyl-4-hydroxybenzoate + Diphosphate in the cytosol. Hydroxybenzoate octaprenyltransferase (EC 2.5.1.39), encoded by 658664.3.2752_4.peg.
- 3-Octaprenyl-4-hydroxybenzoate + H+ → 2-Octaprenylphenol + CO2 in the cytosol. Octaprenyl-hydroxybenzoate decarboxylase (EC 4.1.1.-), encoded by 658664.3.2251_6.peg.
- 2-Octaprenylphenol + H+ + NADPH + O2 → 2-Octaprenyl-6-hydroxyphenol + H2O + NADP+ in the cytosol. R04987 (EC 1.14.13.-), encoded by 658664.3.4465_16.peg.
- 2-Octaprenyl-6-hydroxyphenol + S-Adenosyl-L-methionine → 2-Octaprenyl-6-methoxyphenol + S-Adenosyl-L-homocysteine + H+ in the cytosol. 2-octaprenyl-6-hydroxyphenol methylase (EC 2.1.1.222, 2.1.1.64), encoded by 658664.3.2462_11.peg or 658664.3.2462_11.peg.
- 2-Octaprenyl-6-methoxyphenol + O2 → 2-Octaprenyl-6-methoxy-1,4-benzoquinone + H2O in the cytosol. 2-octaprenyl-6-methoxyphenol hydroxylase (EC 1.14.13.-), encoded by 658664.3.1381.peg.

Genes: 658664.3.4465_16.peg, 658664.3.1381.peg, 658664.3.1435.peg, 658664.3.4577_1.peg, 658664.3.2462_11.peg, 658664.3.2752_4.peg, 658664.3.2251_6.peg, 658664.3.peg.1435